# Coenzyme metabolism > tetrapyrrol biosynthesis > siroheme biosynthesis > sirohydrochlorin ferrochelatase

Organism: Triticum aestivum
Source: MapMan bin assignment (PLAZA 5.0)

Genes assigned to this bin (7):
LOC123102357 LOC123110511 LOC123119541 LOC123132665 LOC123136755 LOC123144242 LOC123144244

Identifier: 7.12.3.2
Parent bin: Coenzyme metabolism > tetrapyrrol biosynthesis > siroheme biosynthesis
